# Protein biosynthesis > ribosome biogenesis > large ribosomal subunit (LSU) > LSU processome > 60S ribosomal subunit cytoplasmic maturation > maturation factor (Sdo1)

Organism: Glycine max
Source: MapMan bin assignment (PLAZA 5.0)

Genes assigned to this bin (2):
- LOC100776352 (ribosome maturation protein SBDS-like)
- LOC100797497 (ribosome maturation protein SBDS)

Identifier: 17.1.2.2.3.5
Parent bin: Protein biosynthesis > ribosome biogenesis > large ribosomal subunit (LSU) > LSU processome > 60S ribosomal subunit cytoplasmic maturation
